Organism: Vulcaniibacterium tengchongense. Proteins placed by automatic annotation (unreviewed entries).

Sub-pathway: 1-deoxy-D-xylulose 5-phosphate from D-glyceraldehyde 3-phosphate and pyruvate
Step 1 of 1: 1-deoxy-D-xylulose-5-phosphate synthase (EC 2.2.1.7). Genes: dxs (EDC50_0323, A0A3N4VPL7)
  D-glyceraldehyde 3-phosphate + pyruvate + H(+) = 1-deoxy-D-xylulose 5-phosphate + CO2 [RHEA:12605]

Pathway: 1-deoxy-D-xylulose 5-phosphate biosynthesis (metabolic intermediate biosynthesis) in Vulcaniibacterium tengchongense.
